Organism: Oryza alta
Source: MapMan bin assignment (PLAZA 5.0)

Subfamily ABCB transporter (54):
GWHGAZTO000803, GWHGAZTO001817, GWHGAZTO002125, GWHGAZTO003228, GWHGAZTO003234, GWHGAZTO004545, GWHGAZTO004546, GWHGAZTO004552, GWHGAZTO004823, GWHGAZTO006557, GWHGAZTO007196, GWHGAZTO016929, GWHGAZTO018054, GWHGAZTO020209, GWHGAZTO022444, GWHGAZTO023391, GWHGAZTO026748, GWHGAZTO029454, GWHGAZTO029905, GWHGAZTO030134, GWHGAZTO031746, GWHGAZTO032644, GWHGAZTO032645, GWHGAZTO036016, GWHGAZTO036018,
GWHGAZTO036725, GWHGAZTO043736, GWHGAZTO045723, GWHGAZTO046772, GWHGAZTO046775, GWHGAZTO049804, GWHGAZTO054575, GWHGAZTO055602, GWHGAZTO056905, GWHGAZTO056906, GWHGAZTO056913, GWHGAZTO057165, GWHGAZTO059504, GWHGAZTO059505, GWHGAZTO068669, GWHGAZTO069662, GWHGAZTO071861, GWHGAZTO076640, GWHGAZTO079135, GWHGAZTO079601, GWHGAZTO079822, GWHGAZTO081688, GWHGAZTO084961, GWHGAZTO084964, GWHGAZTO085632,
GWHGAZTO091253, GWHGAZTO093585, GWHGAZTO096379, GWHGAZTO096381

Subfamily ABCC transporter (28):
GWHGAZTO037033 GWHGAZTO031154 GWHGAZTO062706 GWHGAZTO053470 GWHGAZTO015467 GWHGAZTO041005 GWHGAZTO000449 GWHGAZTO017775 GWHGAZTO006470 GWHGAZTO022073 GWHGAZTO015465 GWHGAZTO037252 GWHGAZTO031491 GWHGAZTO058811 GWHGAZTO028324 GWHGAZTO039324 GWHGAZTO002557 GWHGAZTO088037 GWHGAZTO085907 GWHGAZTO080832 GWHGAZTO033154 GWHGAZTO031153 GWHGAZTO028323 GWHGAZTO055009 GWHGAZTO045532
GWHGAZTO082184 GWHGAZTO010512 GWHGAZTO028326

Subfamily ABCD transporter (6):
GWHGAZTO007104, GWHGAZTO032379, GWHGAZTO040597, GWHGAZTO053890, GWHGAZTO059417, GWHGAZTO081437

MapMan bin: Solute transport > primary active transport > ABC superfamily > ABC1 family
Identifier: 24.1.3.1
Parent bin: Solute transport > primary active transport > ABC superfamily
Child terms with annotated genes: Solute transport > primary active transport > ABC superfamily > ABC1 family > subfamily ABCB transporter (54); Solute transport > primary active transport > ABC superfamily > ABC1 family > subfamily ABCC transporter (28); Solute transport > primary active transport > ABC superfamily > ABC1 family > subfamily ABCD transporter (6)
